Tricarboxylic acid cycle in Bifidobacterium mellis

Class: Carbohydrate metabolism. Proteins placed by automatic annotation (unreviewed entries).

Sub-pathway: isocitrate from oxaloacetate
Step 1 of 2: citrate synthase (unknown stereospecificity) (EC 2.3.3.16); citrate (Si)-synthase (EC 2.3.3.1). Genes: JF70_11690 (A0A0F4KWM8)
  oxaloacetate + acetyl-CoA + H2O = citrate + CoA + H(+) [RHEA:16845]
Step 2 of 2: aconitate hydratase (EC 4.2.1.3). Genes: JF70_06000 (A0A0F4L2F9)
  citrate = D-threo-isocitrate [RHEA:10336]

Sub-pathway: succinate from succinyl-CoA (ligase route)
Step 1 of 1: succinate--CoA ligase (ADP-forming) (EC 6.2.1.5). Genes: JF70_07760 (A0A0F4KXT0)
  succinate + ATP + CoA = succinyl-CoA + ADP + phosphate [RHEA:17661]
Step 1 of 1: succinate--CoA ligase (ADP-forming) (EC 6.2.1.5); succinate--CoA ligase (GDP-forming) (EC 6.2.1.4). Genes: sucC (JF70_07770, A0A0F4KTV7)
  succinate + ATP + CoA = succinyl-CoA + ADP + phosphate [RHEA:17661]
  GTP + succinate + CoA = succinyl-CoA + GDP + phosphate [RHEA:22120]
